NAD(+) biosynthesis in Ligilactobacillus agilis DSM 20509

Class: Cofactor biosynthesis. Proteins placed by automatic annotation (unreviewed entries).

Sub-pathway: nicotinate D-ribonucleotide from nicotinate
Step 1 of 1: nicotinate phosphoribosyltransferase (EC 6.3.4.21). Genes: FC14_GL001867 (A0A0R2AK40)
  5-phospho-alpha-D-ribose 1-diphosphate + nicotinate + ATP + H2O = nicotinate beta-D-ribonucleotide + ADP + phosphate + diphosphate [RHEA:36163]

Sub-pathway: deamido-NAD(+) from nicotinate D-ribonucleotide
Step 1 of 1: nicotinate-nucleotide adenylyltransferase (EC 2.7.7.18). Genes: nadD (FC14_GL001482, A0A0R2AM20)
  nicotinate beta-D-ribonucleotide + ATP + H(+) = deamido-NAD(+) + diphosphate [RHEA:22860]

Sub-pathway: NAD(+) from deamido-NAD(+) (ammonia route)
Step 1 of 1: NAD(+) synthase (EC 6.3.1.5). Genes: nadE (FC14_GL001463, A0A0R2AEV1)
  deamido-NAD(+) + NH4(+) + ATP = AMP + diphosphate + NAD(+) + H(+) [RHEA:21188]
